Pathway: Glycolysis / Gluconeogenesis - Corynebacterium amycolatum
KEGG pathway camc00010
Organism: Corynebacterium amycolatum (Prokaryotes > Bacteria > Actinomycetota > Corynebacterium)
Derived from the reference map by orthology, which does not show that the pathway is active here.
Class: Metabolism > Carbohydrate metabolism

Glycolysis (Embden-Meyerhof pathway), glucose => pyruvate (module M00001, complete in this genome)
(1) alpha-D-Glucose => alpha-D-Glucose 6-phosphate. ATP + alpha-D-Glucose <=> ADP + alpha-D-Glucose 6-phosphate (R01786, EC 2.7.1.2). Catalysed by glucokinase: I6I65_03920. Alternatively: Polyphosphate + alpha-D-Glucose <=> Polyphosphate + alpha-D-Glucose 6-phosphate (R02189, EC 2.7.1.63). Catalysed by polyphosphate glucokinase: I6I65_01915.
(2) alpha-D-Glucose 6-phosphate <=> D-Fructose 6-phosphate (R13199, EC 5.3.1.9). Catalysed by glucose-6-phosphate isomerase: pgi (I6I65_09860).
(3) D-Fructose 6-phosphate => D-Fructose 1,6-bisphosphate. ATP + D-Fructose 6-phosphate <=> ADP + D-Fructose 1,6-bisphosphate (R00756, EC 2.7.1.11). Catalysed by ATP-dependent phosphofructokinase / diphosphate-dependent phosphofructokinase: I6I65_00955.
(4) D-Fructose 1,6-bisphosphate <=> Glycerone phosphate + D-Glyceraldehyde 3-phosphate (R01068, EC 4.1.2.13). Catalysed by fructose-bisphosphate aldolase, class I: I6I65_06600.
(5) Glycerone phosphate <=> D-Glyceraldehyde 3-phosphate. D-Glyceraldehyde 3-phosphate <=> Glycerone phosphate (R01015, EC 5.3.1.1). Catalysed by triosephosphate isomerase (TIM): I6I65_02375.
(6) D-Glyceraldehyde 3-phosphate <=> 3-Phospho-D-glyceroyl phosphate. D-Glyceraldehyde 3-phosphate + Orthophosphate + NAD+ <=> 3-Phospho-D-glyceroyl phosphate + NADH + H+ (R01061, EC 1.2.1.12). Catalysed by glyceraldehyde 3-phosphate dehydrogenase (phosphorylating): gap (I6I65_02365), I6I65_04975.
(7) 3-Phospho-D-glyceroyl phosphate <=> 3-Phospho-D-glycerate. ATP + 3-Phospho-D-glycerate <=> ADP + 3-Phospho-D-glyceroyl phosphate (R01512, EC 2.7.2.3). Catalysed by phosphoglycerate kinase: I6I65_02370.
(8) 3-Phospho-D-glycerate <=> 2-Phospho-D-glycerate. 2-Phospho-D-glycerate <=> 3-Phospho-D-glycerate (R01518, EC 5.4.2.11). Catalysed by 2,3-bisphosphoglycerate-dependent phosphoglycerate mutase: I6I65_08875.
(9) 2-Phospho-D-glycerate <=> Phosphoenolpyruvate. 2-Phospho-D-glycerate <=> Phosphoenolpyruvate + H2O (R00658, EC 4.2.1.11). Catalysed by enolase 1/2/3: eno (I6I65_04865).
(10) Phosphoenolpyruvate => Pyruvate. ATP + Pyruvate <=> ADP + Phosphoenolpyruvate (R00200, EC 2.7.1.40). Catalysed by pyruvate kinase: pyk (I6I65_03465), I6I65_07195.

Gluconeogenesis, oxaloacetate => fructose-6P (module M00003, complete in this genome)
(1) Oxaloacetate => Phosphoenolpyruvate. GTP + Oxaloacetate <=> GDP + Phosphoenolpyruvate + CO2 (R00431, EC 4.1.1.32). Catalysed by phosphoenolpyruvate carboxykinase (GTP): I6I65_06960. Alternatively: ITP + Oxaloacetate <=> IDP + Phosphoenolpyruvate + CO2 (R00726, EC 4.1.1.32). Catalysed by phosphoenolpyruvate carboxykinase (GTP): I6I65_06960.
(2) Phosphoenolpyruvate <=> 2-Phospho-D-glycerate. Reaction R00658 (eno), as in step 9 of module M00001.
(3) 2-Phospho-D-glycerate <=> 3-Phospho-D-glycerate. Reaction R01518 (I6I65_08875), as in step 8 of module M00001.
(4) 3-Phospho-D-glycerate <=> 3-Phospho-D-glyceroyl phosphate. Reaction R01512 (I6I65_02370), as in step 7 of module M00001.
(5) 3-Phospho-D-glyceroyl phosphate <=> D-Glyceraldehyde 3-phosphate. Reaction R01061 (gap, I6I65_04975), as in step 6 of module M00001.
(6) D-Glyceraldehyde 3-phosphate <=> Glycerone phosphate. Reaction R01015 (I6I65_02375), as in step 5 of module M00001.
(7) Glycerone phosphate + D-Glyceraldehyde 3-phosphate <=> D-Fructose 1,6-bisphosphate. Reaction R01068 (I6I65_06600), as in step 4 of module M00001.
(8) D-Fructose 1,6-bisphosphate => D-Fructose 6-phosphate. D-Fructose 1,6-bisphosphate + H2O <=> D-Fructose 6-phosphate + Orthophosphate (R00762, EC 3.1.3.11). Catalysed by fructose-1,6-bisphosphatase II: glpX (I6I65_04720).

Pyruvate oxidation, pyruvate => acetyl-CoA (module M00307, complete in this genome)
(1) Pyruvate + Thiamin diphosphate => 2-(alpha-Hydroxyethyl)thiamine diphosphate. Pyruvate + Thiamin diphosphate <=> 2-(alpha-Hydroxyethyl)thiamine diphosphate + CO2 (R00014, EC 1.2.4.1). Catalysed by pyruvate dehydrogenase E1 component: aceE (I6I65_04245).
(2) 2-(alpha-Hydroxyethyl)thiamine diphosphate + Enzyme N6-(lipoyl)lysine <=> [Dihydrolipoyllysine-residue acetyltransferase] S-acetyldihydrolipoyllysine + Thiamin diphosphate (R03270, EC 1.2.4.1). Catalysed by pyruvate dehydrogenase E1 component: aceE.
(3) [Dihydrolipoyllysine-residue acetyltransferase] S-acetyldihydrolipoyllysine <=> Acetyl-CoA + Enzyme N6-(dihydrolipoyl)lysine. Acetyl-CoA + Enzyme N6-(dihydrolipoyl)lysine <=> CoA + [Dihydrolipoyllysine-residue acetyltransferase] S-acetyldihydrolipoyllysine (R02569, EC 2.3.1.12). Catalysed by pyruvate dehydrogenase E2 component (dihydrolipoyllysine-residue acetyltransferase): sucB (I6I65_04030).
* Alternative to steps 1-3: Pyruvate => Acetyl-CoA. Pyruvate + CoA + NAD+ <=> Acetyl-CoA + CO2 + NADH + H+ (R00209, EC 1.2.1.104). Catalysed by pyruvate dehydrogenase E1 component: aceE; dihydrolipoyl dehydrogenase: lpdA (I6I65_08780); pyruvate dehydrogenase E2 component (dihydrolipoyllysine-residue acetyltransferase): sucB.
(4) Enzyme N6-(dihydrolipoyl)lysine <=> Enzyme N6-(lipoyl)lysine. Enzyme N6-(dihydrolipoyl)lysine + NAD+ <=> Enzyme N6-(lipoyl)lysine + NADH + H+ (R07618, EC 1.8.1.4). Catalysed by dihydrolipoyl dehydrogenase: lpdA.

Further reactions
* alpha-D-Glucose <=> beta-D-Glucose (R01602, EC 5.1.3.3). Catalysed by aldose 1-epimerase: I6I65_01605.
* beta-D-Glucose => beta-D-Glucose 6-phosphate. ATP + beta-D-Glucose <=> ADP + beta-D-Glucose 6-phosphate (R01600, EC 2.7.1.2). Catalysed by glucokinase: I6I65_03920.
* beta-D-Glucose => beta-D-Glucose 6-phosphate. Polyphosphate + beta-D-Glucose <=> Polyphosphate + beta-D-Glucose 6-phosphate (R02187, EC 2.7.1.63). Catalysed by polyphosphate glucokinase: I6I65_01915.
* alpha-D-Glucose 6-phosphate <=> beta-D-Glucose 6-phosphate (R02739, EC 5.3.1.9). Catalysed by glucose-6-phosphate isomerase: pgi.
* alpha-D-Glucose 6-phosphate <=> beta-D-Fructose 6-phosphate (R02740, EC 5.3.1.9). Catalysed by glucose-6-phosphate isomerase: pgi.
* D-Fructose 6-phosphate <=> D-Fructose 1,6-bisphosphate. Diphosphate + D-Fructose 6-phosphate <=> Orthophosphate + D-Fructose 1,6-bisphosphate (R00764, EC 2.7.1.90). Catalysed by ATP-dependent phosphofructokinase / diphosphate-dependent phosphofructokinase: I6I65_00955.
* Acetaldehyde <=> Acetate. Acetaldehyde + NADP+ + H2O <=> Acetate + NADPH + H+ (R00711, EC 1.2.1.-). Catalysed by aldehyde dehydrogenase: I6I65_04345.
* (S)-Lactate <=> Pyruvate. (S)-Lactate + NAD+ <=> Pyruvate + NADH + H+ (R00703, EC 1.1.1.27). Catalysed by L-lactate dehydrogenase: I6I65_01135, I6I65_07200.
* Ethanol <=> Acetaldehyde. Ethanol + NAD+ <=> Acetaldehyde + NADH + H+ (R00754, EC 1.1.1.1). Catalysed by alcohol dehydrogenase, propanol-preferring: adhP (I6I65_06670).
* D-Glucose 1-phosphate <=> alpha-D-Glucose 6-phosphate (R00959, EC 5.4.2.2). Catalysed by phosphoglucomutase: I6I65_10285.

Modules complete in this genome
* Glycolysis, core module involving three-carbon compounds (M00002)
* Gluconeogenesis, oxaloacetate => fructose-6P (M00003)
* Glycolysis (Embden-Meyerhof pathway), glucose => pyruvate (M00001)
* Pyruvate oxidation, pyruvate => acetyl-CoA (M00307)
